Regulon: maker-scaffold01109-augustus-gene-0.18 targets (part 1 of 33)
Species: Castanea mollissima
Database: PlantRegMap

Genes with the motif in their promoter (42674):
augustus_masked-scaffold00001-abinit-gene-2.10, augustus_masked-scaffold00002-abinit-gene-0.14, augustus_masked-scaffold00002-abinit-gene-1.1, augustus_masked-scaffold00003-abinit-gene-0.6, augustus_masked-scaffold00003-abinit-gene-2.10, augustus_masked-scaffold00004-abinit-gene-0.13, augustus_masked-scaffold00006-abinit-gene-0.18, augustus_masked-scaffold00006-abinit-gene-2.3, augustus_masked-scaffold00008-abinit-gene-0.1, augustus_masked-scaffold00009-abinit-gene-1.2, augustus_masked-scaffold00009-abinit-gene-2.0, augustus_masked-scaffold00009-abinit-gene-2.21, augustus_masked-scaffold00010-abinit-gene-2.1, augustus_masked-scaffold00011-abinit-gene-1.2, augustus_masked-scaffold00012-abinit-gene-1.14, augustus_masked-scaffold00012-abinit-gene-2.13, augustus_masked-scaffold00012-abinit-gene-2.5, augustus_masked-scaffold00013-abinit-gene-0.2, augustus_masked-scaffold00013-abinit-gene-2.13, augustus_masked-scaffold00016-abinit-gene-2.0, augustus_masked-scaffold00018-abinit-gene-0.1, augustus_masked-scaffold00018-abinit-gene-1.16, augustus_masked-scaffold00018-abinit-gene-1.9, augustus_masked-scaffold00018-abinit-gene-2.0, augustus_masked-scaffold00018-abinit-gene-2.3,
augustus_masked-scaffold00018-abinit-gene-2.8, augustus_masked-scaffold00019-abinit-gene-0.5, augustus_masked-scaffold00019-abinit-gene-1.8, augustus_masked-scaffold00021-abinit-gene-0.20, augustus_masked-scaffold00021-abinit-gene-1.2, augustus_masked-scaffold00021-abinit-gene-2.4, augustus_masked-scaffold00022-abinit-gene-0.6, augustus_masked-scaffold00022-abinit-gene-1.4, augustus_masked-scaffold00022-abinit-gene-1.5, augustus_masked-scaffold00024-abinit-gene-0.3, augustus_masked-scaffold00024-abinit-gene-1.18, augustus_masked-scaffold00026-abinit-gene-0.0, augustus_masked-scaffold00027-abinit-gene-1.1, augustus_masked-scaffold00027-abinit-gene-2.2, augustus_masked-scaffold00028-abinit-gene-0.10, augustus_masked-scaffold00028-abinit-gene-1.18, augustus_masked-scaffold00028-abinit-gene-2.5, augustus_masked-scaffold00031-abinit-gene-0.5, augustus_masked-scaffold00032-abinit-gene-1.7, augustus_masked-scaffold00032-abinit-gene-2.2, augustus_masked-scaffold00032-abinit-gene-2.3, augustus_masked-scaffold00033-abinit-gene-0.7, augustus_masked-scaffold00033-abinit-gene-1.1, augustus_masked-scaffold00033-abinit-gene-1.9, augustus_masked-scaffold00036-abinit-gene-0.0,
augustus_masked-scaffold00036-abinit-gene-0.3, augustus_masked-scaffold00036-abinit-gene-2.1, augustus_masked-scaffold00037-abinit-gene-0.7, augustus_masked-scaffold00037-abinit-gene-1.21, augustus_masked-scaffold00041-abinit-gene-0.8, augustus_masked-scaffold00042-abinit-gene-0.11, augustus_masked-scaffold00043-abinit-gene-1.4, augustus_masked-scaffold00044-abinit-gene-1.7, augustus_masked-scaffold00045-abinit-gene-1.1, augustus_masked-scaffold00045-abinit-gene-1.6, augustus_masked-scaffold00046-abinit-gene-0.1, augustus_masked-scaffold00046-abinit-gene-0.9, augustus_masked-scaffold00046-abinit-gene-1.3, augustus_masked-scaffold00046-abinit-gene-1.4, augustus_masked-scaffold00046-abinit-gene-1.9, augustus_masked-scaffold00047-abinit-gene-0.0, augustus_masked-scaffold00047-abinit-gene-0.2, augustus_masked-scaffold00047-abinit-gene-0.6, augustus_masked-scaffold00050-abinit-gene-0.10, augustus_masked-scaffold00050-abinit-gene-1.11, augustus_masked-scaffold00050-abinit-gene-1.25, augustus_masked-scaffold00051-abinit-gene-1.0, augustus_masked-scaffold00052-abinit-gene-1.2, augustus_masked-scaffold00053-abinit-gene-1.13, augustus_masked-scaffold00058-abinit-gene-0.16,
augustus_masked-scaffold00059-abinit-gene-0.2, augustus_masked-scaffold00059-abinit-gene-1.14, augustus_masked-scaffold00060-abinit-gene-1.0, augustus_masked-scaffold00060-abinit-gene-1.16, augustus_masked-scaffold00060-abinit-gene-1.17, augustus_masked-scaffold00062-abinit-gene-0.1, augustus_masked-scaffold00062-abinit-gene-1.11, augustus_masked-scaffold00062-abinit-gene-1.15, augustus_masked-scaffold00062-abinit-gene-1.2, augustus_masked-scaffold00065-abinit-gene-0.11, augustus_masked-scaffold00065-abinit-gene-0.8, augustus_masked-scaffold00065-abinit-gene-0.9, augustus_masked-scaffold00065-abinit-gene-1.0, augustus_masked-scaffold00065-abinit-gene-1.2, augustus_masked-scaffold00068-abinit-gene-0.5, augustus_masked-scaffold00068-abinit-gene-1.1, augustus_masked-scaffold00068-abinit-gene-1.11, augustus_masked-scaffold00070-abinit-gene-1.12, augustus_masked-scaffold00072-abinit-gene-0.3, augustus_masked-scaffold00073-abinit-gene-0.1, augustus_masked-scaffold00073-abinit-gene-0.7, augustus_masked-scaffold00073-abinit-gene-0.8, augustus_masked-scaffold00073-abinit-gene-1.13, augustus_masked-scaffold00074-abinit-gene-1.9, augustus_masked-scaffold00075-abinit-gene-1.2,
augustus_masked-scaffold00077-abinit-gene-1.1, augustus_masked-scaffold00078-abinit-gene-0.1, augustus_masked-scaffold00078-abinit-gene-0.16, augustus_masked-scaffold00079-abinit-gene-1.8, augustus_masked-scaffold00081-abinit-gene-1.0, augustus_masked-scaffold00082-abinit-gene-1.6, augustus_masked-scaffold00083-abinit-gene-0.1, augustus_masked-scaffold00083-abinit-gene-1.5, augustus_masked-scaffold00084-abinit-gene-0.0, augustus_masked-scaffold00084-abinit-gene-1.15, augustus_masked-scaffold00084-abinit-gene-1.17, augustus_masked-scaffold00085-abinit-gene-0.12, augustus_masked-scaffold00086-abinit-gene-0.8, augustus_masked-scaffold00087-abinit-gene-0.8, augustus_masked-scaffold00087-abinit-gene-1.6, augustus_masked-scaffold00088-abinit-gene-0.7, augustus_masked-scaffold00091-abinit-gene-1.10, augustus_masked-scaffold00093-abinit-gene-0.0, augustus_masked-scaffold00094-abinit-gene-0.4, augustus_masked-scaffold00094-abinit-gene-1.3, augustus_masked-scaffold00095-abinit-gene-0.8, augustus_masked-scaffold00095-abinit-gene-1.3, augustus_masked-scaffold00095-abinit-gene-1.5, augustus_masked-scaffold00095-abinit-gene-1.7, augustus_masked-scaffold00096-abinit-gene-0.10,
augustus_masked-scaffold00096-abinit-gene-1.0, augustus_masked-scaffold00096-abinit-gene-1.14, augustus_masked-scaffold00098-abinit-gene-0.10, augustus_masked-scaffold00098-abinit-gene-1.4, augustus_masked-scaffold00098-abinit-gene-1.6, augustus_masked-scaffold00099-abinit-gene-0.14, augustus_masked-scaffold00099-abinit-gene-0.4, augustus_masked-scaffold00099-abinit-gene-1.0, augustus_masked-scaffold00100-abinit-gene-0.7, augustus_masked-scaffold00100-abinit-gene-1.12, augustus_masked-scaffold00100-abinit-gene-1.3, augustus_masked-scaffold00101-abinit-gene-1.12, augustus_masked-scaffold00101-abinit-gene-1.2, augustus_masked-scaffold00102-abinit-gene-1.3, augustus_masked-scaffold00103-abinit-gene-1.11, augustus_masked-scaffold00104-abinit-gene-1.6, augustus_masked-scaffold00105-abinit-gene-1.10, augustus_masked-scaffold00105-abinit-gene-1.2, augustus_masked-scaffold00107-abinit-gene-0.17, augustus_masked-scaffold00109-abinit-gene-0.0, augustus_masked-scaffold00110-abinit-gene-1.10, augustus_masked-scaffold00111-abinit-gene-0.11, augustus_masked-scaffold00111-abinit-gene-1.1, augustus_masked-scaffold00111-abinit-gene-1.8, augustus_masked-scaffold00114-abinit-gene-0.13,
augustus_masked-scaffold00118-abinit-gene-1.7, augustus_masked-scaffold00119-abinit-gene-1.8, augustus_masked-scaffold00121-abinit-gene-1.0, augustus_masked-scaffold00123-abinit-gene-0.5, augustus_masked-scaffold00123-abinit-gene-0.6, augustus_masked-scaffold00127-abinit-gene-0.1, augustus_masked-scaffold00130-abinit-gene-0.9, augustus_masked-scaffold00132-abinit-gene-0.12, augustus_masked-scaffold00132-abinit-gene-1.1, augustus_masked-scaffold00133-abinit-gene-1.2, augustus_masked-scaffold00134-abinit-gene-1.2, augustus_masked-scaffold00136-abinit-gene-1.8, augustus_masked-scaffold00137-abinit-gene-0.5, augustus_masked-scaffold00137-abinit-gene-1.0, augustus_masked-scaffold00140-abinit-gene-0.8, augustus_masked-scaffold00143-abinit-gene-1.1, augustus_masked-scaffold00143-abinit-gene-1.2, augustus_masked-scaffold00146-abinit-gene-0.6, augustus_masked-scaffold00146-abinit-gene-0.7, augustus_masked-scaffold00147-abinit-gene-1.5, augustus_masked-scaffold00149-abinit-gene-1.9, augustus_masked-scaffold00150-abinit-gene-0.8, augustus_masked-scaffold00150-abinit-gene-1.7, augustus_masked-scaffold00157-abinit-gene-0.7, augustus_masked-scaffold00158-abinit-gene-0.15,
augustus_masked-scaffold00158-abinit-gene-1.2, augustus_masked-scaffold00158-abinit-gene-1.5, augustus_masked-scaffold00160-abinit-gene-0.11, augustus_masked-scaffold00164-abinit-gene-0.0, augustus_masked-scaffold00164-abinit-gene-1.2, augustus_masked-scaffold00165-abinit-gene-0.0, augustus_masked-scaffold00167-abinit-gene-0.1, augustus_masked-scaffold00167-abinit-gene-0.11, augustus_masked-scaffold00167-abinit-gene-0.13, augustus_masked-scaffold00167-abinit-gene-1.9, augustus_masked-scaffold00169-abinit-gene-1.11, augustus_masked-scaffold00169-abinit-gene-1.6, augustus_masked-scaffold00176-abinit-gene-0.12, augustus_masked-scaffold00176-abinit-gene-0.6, augustus_masked-scaffold00176-abinit-gene-1.1, augustus_masked-scaffold00179-abinit-gene-0.2, augustus_masked-scaffold00179-abinit-gene-1.2, augustus_masked-scaffold00180-abinit-gene-0.0, augustus_masked-scaffold00183-abinit-gene-0.2, augustus_masked-scaffold00183-abinit-gene-1.5, augustus_masked-scaffold00184-abinit-gene-0.1, augustus_masked-scaffold00184-abinit-gene-0.3, augustus_masked-scaffold00184-abinit-gene-0.5, augustus_masked-scaffold00187-abinit-gene-0.7, augustus_masked-scaffold00187-abinit-gene-1.6,
augustus_masked-scaffold00189-abinit-gene-0.17, augustus_masked-scaffold00190-abinit-gene-1.0, augustus_masked-scaffold00191-abinit-gene-1.0, augustus_masked-scaffold00191-abinit-gene-1.5, augustus_masked-scaffold00193-abinit-gene-0.0, augustus_masked-scaffold00193-abinit-gene-1.0, augustus_masked-scaffold00194-abinit-gene-0.7, augustus_masked-scaffold00195-abinit-gene-0.0, augustus_masked-scaffold00195-abinit-gene-1.10, augustus_masked-scaffold00195-abinit-gene-1.8, augustus_masked-scaffold00195-abinit-gene-1.9, augustus_masked-scaffold00196-abinit-gene-0.0, augustus_masked-scaffold00196-abinit-gene-1.9, augustus_masked-scaffold00197-abinit-gene-0.8, augustus_masked-scaffold00197-abinit-gene-1.1, augustus_masked-scaffold00198-abinit-gene-0.1, augustus_masked-scaffold00198-abinit-gene-1.6, augustus_masked-scaffold00199-abinit-gene-0.12, augustus_masked-scaffold00199-abinit-gene-0.3, augustus_masked-scaffold00200-abinit-gene-0.13, augustus_masked-scaffold00200-abinit-gene-0.3, augustus_masked-scaffold00202-abinit-gene-0.1, augustus_masked-scaffold00202-abinit-gene-0.9, augustus_masked-scaffold00204-abinit-gene-0.0, augustus_masked-scaffold00204-abinit-gene-0.12,
augustus_masked-scaffold00206-abinit-gene-0.16, augustus_masked-scaffold00207-abinit-gene-0.3, augustus_masked-scaffold00210-abinit-gene-1.0, augustus_masked-scaffold00210-abinit-gene-1.4, augustus_masked-scaffold00214-abinit-gene-0.0, augustus_masked-scaffold00214-abinit-gene-0.11, augustus_masked-scaffold00214-abinit-gene-1.0, augustus_masked-scaffold00215-abinit-gene-1.6, augustus_masked-scaffold00216-abinit-gene-1.11, augustus_masked-scaffold00216-abinit-gene-1.14, augustus_masked-scaffold00217-abinit-gene-0.9, augustus_masked-scaffold00219-abinit-gene-0.1, augustus_masked-scaffold00220-abinit-gene-1.3, augustus_masked-scaffold00220-abinit-gene-1.6, augustus_masked-scaffold00221-abinit-gene-1.2, augustus_masked-scaffold00226-abinit-gene-0.10, augustus_masked-scaffold00227-abinit-gene-0.4, augustus_masked-scaffold00227-abinit-gene-1.3, augustus_masked-scaffold00229-abinit-gene-0.15, augustus_masked-scaffold00229-abinit-gene-1.3, augustus_masked-scaffold00230-abinit-gene-0.11, augustus_masked-scaffold00231-abinit-gene-1.4, augustus_masked-scaffold00231-abinit-gene-1.6, augustus_masked-scaffold00232-abinit-gene-0.8, augustus_masked-scaffold00234-abinit-gene-0.0,
augustus_masked-scaffold00234-abinit-gene-0.9, augustus_masked-scaffold00234-abinit-gene-1.3, augustus_masked-scaffold00236-abinit-gene-1.7, augustus_masked-scaffold00237-abinit-gene-0.0, augustus_masked-scaffold00238-abinit-gene-1.6, augustus_masked-scaffold00239-abinit-gene-0.7, augustus_masked-scaffold00240-abinit-gene-0.2, augustus_masked-scaffold00243-abinit-gene-1.7, augustus_masked-scaffold00244-abinit-gene-0.7, augustus_masked-scaffold00245-abinit-gene-1.0, augustus_masked-scaffold00253-abinit-gene-0.7, augustus_masked-scaffold00257-abinit-gene-0.0, augustus_masked-scaffold00257-abinit-gene-0.3, augustus_masked-scaffold00258-abinit-gene-1.0, augustus_masked-scaffold00261-abinit-gene-1.1, augustus_masked-scaffold00263-abinit-gene-0.3, augustus_masked-scaffold00264-abinit-gene-0.6, augustus_masked-scaffold00265-abinit-gene-0.12, augustus_masked-scaffold00265-abinit-gene-0.13, augustus_masked-scaffold00266-abinit-gene-0.12, augustus_masked-scaffold00271-abinit-gene-1.3, augustus_masked-scaffold00272-abinit-gene-0.0, augustus_masked-scaffold00272-abinit-gene-0.4, augustus_masked-scaffold00274-abinit-gene-0.2, augustus_masked-scaffold00275-abinit-gene-1.2,
augustus_masked-scaffold00278-abinit-gene-0.4, augustus_masked-scaffold00283-abinit-gene-1.3, augustus_masked-scaffold00289-abinit-gene-0.7, augustus_masked-scaffold00289-abinit-gene-1.6, augustus_masked-scaffold00290-abinit-gene-0.4, augustus_masked-scaffold00290-abinit-gene-1.5, augustus_masked-scaffold00292-abinit-gene-0.1, augustus_masked-scaffold00293-abinit-gene-0.7, augustus_masked-scaffold00294-abinit-gene-1.10, augustus_masked-scaffold00295-abinit-gene-1.1, augustus_masked-scaffold00296-abinit-gene-0.2, augustus_masked-scaffold00297-abinit-gene-0.15, augustus_masked-scaffold00297-abinit-gene-0.3, augustus_masked-scaffold00298-abinit-gene-0.12, augustus_masked-scaffold00300-abinit-gene-0.1, augustus_masked-scaffold00300-abinit-gene-0.9, augustus_masked-scaffold00301-abinit-gene-1.0, augustus_masked-scaffold00302-abinit-gene-0.14, augustus_masked-scaffold00303-abinit-gene-0.12, augustus_masked-scaffold00304-abinit-gene-0.8, augustus_masked-scaffold00306-abinit-gene-0.1, augustus_masked-scaffold00307-abinit-gene-0.3, augustus_masked-scaffold00308-abinit-gene-0.10, augustus_masked-scaffold00311-abinit-gene-0.0, augustus_masked-scaffold00311-abinit-gene-0.2,
augustus_masked-scaffold00311-abinit-gene-0.8, augustus_masked-scaffold00311-abinit-gene-1.0, augustus_masked-scaffold00315-abinit-gene-1.7, augustus_masked-scaffold00315-abinit-gene-1.9, augustus_masked-scaffold00317-abinit-gene-0.0, augustus_masked-scaffold00317-abinit-gene-0.1, augustus_masked-scaffold00318-abinit-gene-0.8, augustus_masked-scaffold00323-abinit-gene-0.3, augustus_masked-scaffold00324-abinit-gene-1.1, augustus_masked-scaffold00325-abinit-gene-0.6, augustus_masked-scaffold00326-abinit-gene-0.10, augustus_masked-scaffold00326-abinit-gene-0.11, augustus_masked-scaffold00326-abinit-gene-1.3, augustus_masked-scaffold00327-abinit-gene-0.11, augustus_masked-scaffold00332-abinit-gene-0.10, augustus_masked-scaffold00332-abinit-gene-0.6, augustus_masked-scaffold00332-abinit-gene-1.1, augustus_masked-scaffold00338-abinit-gene-0.12, augustus_masked-scaffold00338-abinit-gene-0.2, augustus_masked-scaffold00338-abinit-gene-0.7, augustus_masked-scaffold00340-abinit-gene-0.14, augustus_masked-scaffold00341-abinit-gene-0.13, augustus_masked-scaffold00345-abinit-gene-1.4, augustus_masked-scaffold00350-abinit-gene-0.10, augustus_masked-scaffold00352-abinit-gene-0.10,
augustus_masked-scaffold00352-abinit-gene-1.3, augustus_masked-scaffold00355-abinit-gene-0.0, augustus_masked-scaffold00355-abinit-gene-0.3, augustus_masked-scaffold00355-abinit-gene-1.0, augustus_masked-scaffold00355-abinit-gene-1.1, augustus_masked-scaffold00355-abinit-gene-1.5, augustus_masked-scaffold00356-abinit-gene-0.8, augustus_masked-scaffold00361-abinit-gene-0.4, augustus_masked-scaffold00361-abinit-gene-0.7, augustus_masked-scaffold00362-abinit-gene-0.11, augustus_masked-scaffold00363-abinit-gene-0.3, augustus_masked-scaffold00363-abinit-gene-1.2, augustus_masked-scaffold00364-abinit-gene-1.1, augustus_masked-scaffold00365-abinit-gene-0.12, augustus_masked-scaffold00365-abinit-gene-0.5, augustus_masked-scaffold00366-abinit-gene-0.0, augustus_masked-scaffold00366-abinit-gene-0.13, augustus_masked-scaffold00367-abinit-gene-0.0, augustus_masked-scaffold00369-abinit-gene-0.4, augustus_masked-scaffold00369-abinit-gene-0.6, augustus_masked-scaffold00370-abinit-gene-1.0, augustus_masked-scaffold00371-abinit-gene-0.8, augustus_masked-scaffold00372-abinit-gene-1.2, augustus_masked-scaffold00374-abinit-gene-0.5, augustus_masked-scaffold00375-abinit-gene-0.8,
augustus_masked-scaffold00381-abinit-gene-0.14, augustus_masked-scaffold00383-abinit-gene-0.7, augustus_masked-scaffold00384-abinit-gene-0.2, augustus_masked-scaffold00387-abinit-gene-1.0, augustus_masked-scaffold00392-abinit-gene-0.15, augustus_masked-scaffold00395-abinit-gene-0.1, augustus_masked-scaffold00396-abinit-gene-0.8, augustus_masked-scaffold00398-abinit-gene-0.11, augustus_masked-scaffold00400-abinit-gene-0.4, augustus_masked-scaffold00401-abinit-gene-1.6, augustus_masked-scaffold00403-abinit-gene-0.0, augustus_masked-scaffold00403-abinit-gene-1.0, augustus_masked-scaffold00403-abinit-gene-1.1, augustus_masked-scaffold00405-abinit-gene-0.15, augustus_masked-scaffold00405-abinit-gene-0.6, augustus_masked-scaffold00405-abinit-gene-1.4, augustus_masked-scaffold00406-abinit-gene-0.10, augustus_masked-scaffold00406-abinit-gene-0.13, augustus_masked-scaffold00406-abinit-gene-0.3, augustus_masked-scaffold00406-abinit-gene-0.9, augustus_masked-scaffold00408-abinit-gene-0.8, augustus_masked-scaffold00412-abinit-gene-1.2, augustus_masked-scaffold00413-abinit-gene-1.1, augustus_masked-scaffold00416-abinit-gene-0.3, augustus_masked-scaffold00416-abinit-gene-1.5,
augustus_masked-scaffold00422-abinit-gene-0.13, augustus_masked-scaffold00423-abinit-gene-0.0, augustus_masked-scaffold00423-abinit-gene-0.8, augustus_masked-scaffold00425-abinit-gene-1.7, augustus_masked-scaffold00427-abinit-gene-0.0, augustus_masked-scaffold00429-abinit-gene-1.6, augustus_masked-scaffold00434-abinit-gene-1.1, augustus_masked-scaffold00435-abinit-gene-1.3, augustus_masked-scaffold00436-abinit-gene-0.1, augustus_masked-scaffold00436-abinit-gene-0.4, augustus_masked-scaffold00438-abinit-gene-0.4, augustus_masked-scaffold00438-abinit-gene-1.2, augustus_masked-scaffold00443-abinit-gene-0.4, augustus_masked-scaffold00443-abinit-gene-0.5, augustus_masked-scaffold00443-abinit-gene-1.0, augustus_masked-scaffold00445-abinit-gene-1.5, augustus_masked-scaffold00453-abinit-gene-0.1, augustus_masked-scaffold00455-abinit-gene-0.0, augustus_masked-scaffold00457-abinit-gene-0.4, augustus_masked-scaffold00457-abinit-gene-1.3, augustus_masked-scaffold00461-abinit-gene-0.17, augustus_masked-scaffold00461-abinit-gene-0.19, augustus_masked-scaffold00464-abinit-gene-1.1, augustus_masked-scaffold00465-abinit-gene-0.12, augustus_masked-scaffold00466-abinit-gene-0.9,
augustus_masked-scaffold00468-abinit-gene-0.12, augustus_masked-scaffold00469-abinit-gene-0.7, augustus_masked-scaffold00469-abinit-gene-1.1, augustus_masked-scaffold00470-abinit-gene-0.4, augustus_masked-scaffold00471-abinit-gene-0.1, augustus_masked-scaffold00472-abinit-gene-0.0, augustus_masked-scaffold00472-abinit-gene-1.3, augustus_masked-scaffold00474-abinit-gene-0.4, augustus_masked-scaffold00474-abinit-gene-0.5, augustus_masked-scaffold00474-abinit-gene-1.0, augustus_masked-scaffold00478-abinit-gene-0.15, augustus_masked-scaffold00479-abinit-gene-1.1, augustus_masked-scaffold00480-abinit-gene-0.5, augustus_masked-scaffold00481-abinit-gene-0.0, augustus_masked-scaffold00481-abinit-gene-0.5, augustus_masked-scaffold00481-abinit-gene-0.7, augustus_masked-scaffold00483-abinit-gene-1.2, augustus_masked-scaffold00484-abinit-gene-0.4, augustus_masked-scaffold00485-abinit-gene-0.0, augustus_masked-scaffold00485-abinit-gene-0.2, augustus_masked-scaffold00485-abinit-gene-0.9, augustus_masked-scaffold00486-abinit-gene-0.11, augustus_masked-scaffold00486-abinit-gene-0.7, augustus_masked-scaffold00487-abinit-gene-0.3, augustus_masked-scaffold00490-abinit-gene-0.3,
augustus_masked-scaffold00490-abinit-gene-0.8, augustus_masked-scaffold00491-abinit-gene-0.10, augustus_masked-scaffold00491-abinit-gene-0.4, augustus_masked-scaffold00494-abinit-gene-0.12, augustus_masked-scaffold00497-abinit-gene-0.11, augustus_masked-scaffold00497-abinit-gene-0.9, augustus_masked-scaffold00498-abinit-gene-0.0, augustus_masked-scaffold00499-abinit-gene-1.5, augustus_masked-scaffold00503-abinit-gene-0.12, augustus_masked-scaffold00504-abinit-gene-0.7, augustus_masked-scaffold00504-abinit-gene-1.1, augustus_masked-scaffold00507-abinit-gene-0.16, augustus_masked-scaffold00507-abinit-gene-1.0, augustus_masked-scaffold00508-abinit-gene-0.1, augustus_masked-scaffold00508-abinit-gene-0.12, augustus_masked-scaffold00508-abinit-gene-0.2, augustus_masked-scaffold00511-abinit-gene-0.8, augustus_masked-scaffold00516-abinit-gene-0.12, augustus_masked-scaffold00519-abinit-gene-0.0, augustus_masked-scaffold00521-abinit-gene-0.15, augustus_masked-scaffold00522-abinit-gene-0.5, augustus_masked-scaffold00522-abinit-gene-0.8, augustus_masked-scaffold00523-abinit-gene-0.8, augustus_masked-scaffold00525-abinit-gene-1.0, augustus_masked-scaffold00527-abinit-gene-0.1,
augustus_masked-scaffold00528-abinit-gene-0.6, augustus_masked-scaffold00529-abinit-gene-0.3, augustus_masked-scaffold00529-abinit-gene-0.7, augustus_masked-scaffold00530-abinit-gene-0.1, augustus_masked-scaffold00533-abinit-gene-0.2, augustus_masked-scaffold00534-abinit-gene-0.10, augustus_masked-scaffold00535-abinit-gene-0.7, augustus_masked-scaffold00535-abinit-gene-1.2, augustus_masked-scaffold00536-abinit-gene-1.1, augustus_masked-scaffold00538-abinit-gene-0.3, augustus_masked-scaffold00539-abinit-gene-0.12, augustus_masked-scaffold00539-abinit-gene-1.5, augustus_masked-scaffold00544-abinit-gene-0.0, augustus_masked-scaffold00545-abinit-gene-0.2, augustus_masked-scaffold00549-abinit-gene-0.2, augustus_masked-scaffold00551-abinit-gene-0.3, augustus_masked-scaffold00552-abinit-gene-0.6, augustus_masked-scaffold00557-abinit-gene-0.1, augustus_masked-scaffold00558-abinit-gene-0.4, augustus_masked-scaffold00558-abinit-gene-1.0, augustus_masked-scaffold00562-abinit-gene-0.3, augustus_masked-scaffold00563-abinit-gene-1.4, augustus_masked-scaffold00564-abinit-gene-0.4, augustus_masked-scaffold00565-abinit-gene-0.9, augustus_masked-scaffold00565-abinit-gene-1.4,
augustus_masked-scaffold00566-abinit-gene-1.3, augustus_masked-scaffold00568-abinit-gene-0.3, augustus_masked-scaffold00569-abinit-gene-0.3, augustus_masked-scaffold00569-abinit-gene-1.4, augustus_masked-scaffold00570-abinit-gene-0.0, augustus_masked-scaffold00570-abinit-gene-0.7, augustus_masked-scaffold00574-abinit-gene-0.0, augustus_masked-scaffold00577-abinit-gene-0.15, augustus_masked-scaffold00577-abinit-gene-0.2, augustus_masked-scaffold00580-abinit-gene-0.7, augustus_masked-scaffold00580-abinit-gene-1.0, augustus_masked-scaffold00583-abinit-gene-0.8, augustus_masked-scaffold00586-abinit-gene-0.16, augustus_masked-scaffold00586-abinit-gene-0.4, augustus_masked-scaffold00586-abinit-gene-0.7, augustus_masked-scaffold00586-abinit-gene-0.8, augustus_masked-scaffold00587-abinit-gene-0.0, augustus_masked-scaffold00587-abinit-gene-0.2, augustus_masked-scaffold00587-abinit-gene-0.4, augustus_masked-scaffold00588-abinit-gene-0.4, augustus_masked-scaffold00590-abinit-gene-0.10, augustus_masked-scaffold00596-abinit-gene-0.16, augustus_masked-scaffold00596-abinit-gene-0.24, augustus_masked-scaffold00598-abinit-gene-0.12, augustus_masked-scaffold00599-abinit-gene-0.1,
augustus_masked-scaffold00599-abinit-gene-1.1, augustus_masked-scaffold00600-abinit-gene-0.11, augustus_masked-scaffold00600-abinit-gene-0.18, augustus_masked-scaffold00604-abinit-gene-0.3, augustus_masked-scaffold00604-abinit-gene-0.4, augustus_masked-scaffold00604-abinit-gene-0.7, augustus_masked-scaffold00606-abinit-gene-0.17, augustus_masked-scaffold00613-abinit-gene-0.2, augustus_masked-scaffold00614-abinit-gene-0.7, augustus_masked-scaffold00616-abinit-gene-0.14, augustus_masked-scaffold00616-abinit-gene-0.16, augustus_masked-scaffold00618-abinit-gene-0.10, augustus_masked-scaffold00619-abinit-gene-0.8, augustus_masked-scaffold00623-abinit-gene-0.0, augustus_masked-scaffold00623-abinit-gene-0.5, augustus_masked-scaffold00625-abinit-gene-0.16, augustus_masked-scaffold00629-abinit-gene-0.22, augustus_masked-scaffold00629-abinit-gene-0.26, augustus_masked-scaffold00629-abinit-gene-0.5, augustus_masked-scaffold00630-abinit-gene-0.3, augustus_masked-scaffold00633-abinit-gene-0.1, augustus_masked-scaffold00634-abinit-gene-0.18, augustus_masked-scaffold00636-abinit-gene-0.2, augustus_masked-scaffold00639-abinit-gene-0.11, augustus_masked-scaffold00639-abinit-gene-0.12,
augustus_masked-scaffold00639-abinit-gene-0.2, augustus_masked-scaffold00641-abinit-gene-0.11, augustus_masked-scaffold00644-abinit-gene-0.21, augustus_masked-scaffold00644-abinit-gene-0.23, augustus_masked-scaffold00645-abinit-gene-0.13, augustus_masked-scaffold00647-abinit-gene-0.8, augustus_masked-scaffold00649-abinit-gene-0.13, augustus_masked-scaffold00649-abinit-gene-0.14, augustus_masked-scaffold00657-abinit-gene-0.11, augustus_masked-scaffold00657-abinit-gene-0.12, augustus_masked-scaffold00661-abinit-gene-0.0, augustus_masked-scaffold00662-abinit-gene-0.3, augustus_masked-scaffold00664-abinit-gene-0.3, augustus_masked-scaffold00666-abinit-gene-0.18, augustus_masked-scaffold00666-abinit-gene-0.2, augustus_masked-scaffold00666-abinit-gene-0.5, augustus_masked-scaffold00669-abinit-gene-0.3, augustus_masked-scaffold00670-abinit-gene-0.16, augustus_masked-scaffold00671-abinit-gene-0.5, augustus_masked-scaffold00672-abinit-gene-0.2, augustus_masked-scaffold00675-abinit-gene-0.0, augustus_masked-scaffold00676-abinit-gene-0.11, augustus_masked-scaffold00680-abinit-gene-0.8, augustus_masked-scaffold00682-abinit-gene-0.12, augustus_masked-scaffold00682-abinit-gene-0.13
